Organism: Geodermatophilus tzadiensis. Proteins placed by automatic annotation (unreviewed entries).

Member: beta-ketoacyl-[acyl-carrier-protein] synthase III (EC 2.3.1.180). Genes: fabH (LY71_11420, A0A2T0TP35)
  malonyl-[ACP] + acetyl-CoA + H(+) = 3-oxobutanoyl-[ACP] + CO2 + CoA [RHEA:12080]
Member: 3-oxoacyl-[acyl-carrier-protein] reductase (EC 1.1.1.100). Genes: LY71_105182 (A0A2T0TW46)
  a (3R)-hydroxyacyl-[ACP] + NADP(+) = a 3-oxoacyl-[ACP] + NADPH + H(+) [RHEA:17397]
Other members. Genes: acpP (LY71_11419, A0A2T0TPC8), LY71_112135 (A0A2T0TQ44), LY71_105170 (A0A2T0TVJ8)

Pathway: fatty acid biosynthesis (lipid metabolism) in Geodermatophilus tzadiensis.
